# Pyruvate metabolism - Dyadobacter fermentans
KEGG pathway dfe00620
Organism: Dyadobacter fermentans (Prokaryotes > Bacteria > Bacteroidota > Dyadobacter)
Genes are placed on KEGG's reference pathway by orthology. The organism may not use every step.
Class: Metabolism > Carbohydrate metabolism

Pyruvate oxidation, pyruvate => acetyl-CoA (module M00307, complete in this genome):
(1) Pyruvate + Thiamin diphosphate => 2-(alpha-Hydroxyethyl)thiamine diphosphate. Pyruvate + Thiamin diphosphate <=> 2-(alpha-Hydroxyethyl)thiamine diphosphate + CO2 (R00014, EC 1.2.4.1). Catalysed by pyruvate dehydrogenase E1 component subunit alpha: Dfer_3887; pyruvate dehydrogenase E1 component subunit beta: Dfer_3509.
(2) 2-(alpha-Hydroxyethyl)thiamine diphosphate + Enzyme N6-(lipoyl)lysine <=> [Dihydrolipoyllysine-residue acetyltransferase] S-acetyldihydrolipoyllysine + Thiamin diphosphate (R03270, EC 1.2.4.1). Catalysed by pyruvate dehydrogenase E1 component subunit alpha: Dfer_3887; pyruvate dehydrogenase E1 component subunit beta: Dfer_3509.
(3) [Dihydrolipoyllysine-residue acetyltransferase] S-acetyldihydrolipoyllysine <=> Acetyl-CoA + Enzyme N6-(dihydrolipoyl)lysine. Acetyl-CoA + Enzyme N6-(dihydrolipoyl)lysine <=> CoA + [Dihydrolipoyllysine-residue acetyltransferase] S-acetyldihydrolipoyllysine (R02569, EC 2.3.1.12). Catalysed by pyruvate dehydrogenase E2 component (dihydrolipoyllysine-residue acetyltransferase): Dfer_5625.
- Alternative to steps 1-3: Pyruvate => Acetyl-CoA. Pyruvate + CoA + NAD+ <=> Acetyl-CoA + CO2 + NADH + H+ (R00209, EC 1.2.1.104). Catalysed by pyruvate dehydrogenase E1 component subunit alpha: Dfer_3887; pyruvate dehydrogenase E1 component subunit beta: Dfer_3509; dihydrolipoyl dehydrogenase: Dfer_3995; pyruvate dehydrogenase E2 component (dihydrolipoyllysine-residue acetyltransferase): Dfer_5625.
(4) Enzyme N6-(dihydrolipoyl)lysine <=> Enzyme N6-(lipoyl)lysine. Enzyme N6-(dihydrolipoyl)lysine + NAD+ <=> Enzyme N6-(lipoyl)lysine + NADH + H+ (R07618, EC 1.8.1.4). Catalysed by dihydrolipoyl dehydrogenase: Dfer_3995.

CAM (Crassulacean acid metabolism), dark (module M00168, complete in this genome):
(1) Phosphoenolpyruvate + CO2 => Oxaloacetate. Orthophosphate + Oxaloacetate <=> H2O + Phosphoenolpyruvate + CO2 (R00345, EC 4.1.1.31). Catalysed by phosphoenolpyruvate carboxylase: Dfer_3929.
(2) Oxaloacetate <=> (S)-Malate. (S)-Malate + NAD+ <=> Oxaloacetate + NADH + H+ (R00342, EC 1.1.1.37). Catalysed by malate dehydrogenase: Dfer_4459.

Further reactions:
- (S)-Malate <=> Pyruvate + CO2. (S)-Malate + NADP+ <=> Pyruvate + CO2 + NADPH + H+ (R00216, EC 1.1.1.40). Catalysed by malate dehydrogenase (oxaloacetate-decarboxylating)(NADP+): Dfer_0248.
- Phosphoenolpyruvate => Pyruvate. ATP + Pyruvate <=> ADP + Phosphoenolpyruvate (R00200, EC 2.7.1.40). Catalysed by pyruvate kinase: Dfer_3378.
- Acetate <=> Acetyl adenylate. ATP + Acetate <=> Diphosphate + Acetyl adenylate (R00316, EC 6.2.1.1). Catalysed by acetyl-CoA synthetase: Dfer_4994.
- Acetyl adenylate <=> Acetyl-CoA. Acetyl adenylate + CoA <=> AMP + Acetyl-CoA (R00236, EC 6.2.1.1). Catalysed by acetyl-CoA synthetase: Dfer_4994.
- Acetyl-CoA => Acetoacetyl-CoA. 2 Acetyl-CoA <=> CoA + Acetoacetyl-CoA (R00238, EC 2.3.1.9). Catalysed by acetyl-CoA C-acetyltransferase: Dfer_2430.
- Acetate <=> Acetyl-CoA. Succinyl-CoA + Acetate <=> Acetyl-CoA + Succinate (R10343, EC 2.8.3.18). Catalysed by succinyl-CoA:acetate CoA-transferase: Dfer_2213.
- Acetyl-CoA => Malonyl-CoA. ATP + Acetyl-CoA + HCO3- <=> ADP + Orthophosphate + Malonyl-CoA (R00742, EC 6.4.1.2). Catalysed by acetyl-CoA carboxylase, biotin carboxylase subunit: Dfer_4148; acetyl-CoA carboxylase carboxyl transferase subunit alpha: Dfer_5619; acetyl-CoA carboxylase carboxyl transferase subunit beta: Dfer_3482; acetyl-CoA carboxylase biotin carboxyl carrier protein: Dfer_4149.
- Acetyl-CoA => alpha-Isopropylmalate. alpha-Isopropylmalate + CoA <=> Acetyl-CoA + 3-Methyl-2-oxobutanoic acid + H2O (R01213, EC 2.3.3.13). Catalysed by 2-isopropylmalate synthase: Dfer_3670.
- (R)-Lactate <=> Pyruvate. (R)-Lactate + NAD+ <=> Pyruvate + NADH + H+ (R00704, EC 1.1.1.28). Catalysed by D-lactate dehydrogenase: Dfer_1648.
- Phosphoenolpyruvate => Pyruvate. Nucleoside triphosphate + Pyruvate <=> NDP + Phosphoenolpyruvate (R02320, EC 2.7.1.40). Catalysed by pyruvate kinase: Dfer_3378.
- (S)-Malate <=> Fumarate. (S)-Malate <=> Fumarate + H2O (R01082, EC 4.2.1.2). Catalysed by fumarate hydratase, class II: Dfer_2816.
- (S)-Malate <=> Oxaloacetate. (S)-Malate + FAD <=> Oxaloacetate + FADH2 (R01257, EC 1.1.5.4). Catalysed by malate dehydrogenase (quinone): Dfer_4539.
- Ethanol <=> Acetaldehyde. Ethanol + NADP+ <=> Acetaldehyde + NADPH + H+ (R00746, EC 1.1.1.2). Catalysed by alcohol dehydrogenase (NADP+): Dfer_0765.
- Acetaldehyde <=> Acetate. Acetaldehyde + NADP+ + H2O <=> Acetate + NADPH + H+ (R00711, EC 1.2.1.-). Catalysed by aldehyde dehydrogenase: Dfer_0072.
- (R)-S-Lactoylglutathione => (R)-Lactate. (R)-S-Lactoylglutathione + H2O <=> Glutathione + (R)-Lactate (R01736, EC 3.1.2.6). Catalysed by hydroxyacylglutathione hydrolase: Dfer_5067, Dfer_4226, Dfer_3119.

Compounds on the reference map, across all species:
Pyruvate; Acetyl-CoA; Acetate; Oxaloacetate; Succinate; Formate; Thiamin diphosphate; Phosphoenolpyruvate; Malonyl-CoA; Acetaldehyde; Fumarate; (S)-Malate; (S)-Lactate; Acetyl phosphate; (R)-Lactate; Acetoacetyl-CoA; (S)-Lactaldehyde; Ethanol; Methylglyoxal; (R)-Lactaldehyde; (R)-2-Hydroxybutane-1,2,4-tricarboxylate; (R)-2-Ethylmalate; alpha-Isopropylmalate; Acetylenedicarboxylate; (R)-S-Lactoylglutathione; 2-Hydroxyethylenedicarboxylate; 2-(alpha-Hydroxyethyl)thiamine diphosphate; Acetyl adenylate; 2-Propylmalate; Enzyme N6-(lipoyl)lysine; Enzyme N6-(dihydrolipoyl)lysine; [Dihydrolipoyllysine-residue acetyltransferase] S-acetyldihydrolipoyllysine

Modules complete in this genome:
- CAM (Crassulacean acid metabolism), dark (M00168)
- Pyruvate oxidation, pyruvate => acetyl-CoA (M00307)

Related pathways:
- Glycolysis / Gluconeogenesis; Citrate cycle (TCA cycle); Fatty acid biosynthesis; Alanine, aspartate and glutamate metabolism; Glycine, serine and threonine metabolism; Valine, leucine and isoleucine biosynthesis; Lysine biosynthesis; Glyoxylate and dicarboxylate metabolism; Propanoate metabolism; Butanoate metabolism; Nicotinate and nicotinamide metabolism
